# beta-Alanine metabolism - Geomonas oryzisoli
KEGG pathway ger00410
Organism: Geomonas oryzisoli (Prokaryotes > Bacteria > Thermodesulfobacteriota > Geomonas)
Genes are placed on KEGG's reference pathway by orthology. The organism may not use every step.
Only part of this genome's gene assignments is listed here.
Class: Metabolism > Metabolism of other amino acids

[Reactions]
- Propanoyl-CoA <=> Propenoyl-CoA. Electron-transferring flavoprotein + Propanoyl-CoA <=> Reduced electron-transferring flavoprotein + Propenoyl-CoA (R04432, EC 1.3.8.1). Catalysed by butyryl-CoA dehydrogenase: KP004_12940.
- beta-Alanine <=> 3-Oxopropanoate. beta-Alanine + 2-Oxoglutarate <=> 3-Oxopropanoate + L-Glutamate (R00908, EC 2.6.1.19). Catalysed by 4-aminobutyrate aminotransferase: KP004_04960; 4-aminobutyrate aminotransferase / (S)-3-amino-2-methylpropionate transaminase / 5-aminovalerate transaminase: gabT (KP004_09080), gabT (KP004_17425).
- beta-Alanine => Pantothenate. ATP + (R)-Pantoate + beta-Alanine <=> AMP + Diphosphate + Pantothenate (R02473, EC 6.3.2.1). Catalysed by pantoate--beta-alanine ligase: panC (KP004_05485).
- L-Aspartate => beta-Alanine. L-Aspartate <=> beta-Alanine + CO2 (R00489, EC 4.1.1.11). Catalysed by aspartate 1-decarboxylase: KP004_05490.
